A KEGG organism pathway
Organism: Dickeya ananatis (Prokaryotes > Bacteria > Enterobacteria > Dickeya)
Projected from a reference pathway through KEGG orthologs, so not all of it need apply to this organism.
Only part of this genome's gene assignments is listed here.

[Reactions]
- 5-Fluoromuconolactone => 2-Maleylacetate. 5-Fluoromuconolactone + H2O <=> 2-Maleylacetate + Hydrofluoric acid (R08120, EC 3.1.1.45). Catalysed by carboxymethylenebutenolidase: V6C41_08070.
- 4-Fluoromuconolactone => 2-Maleylacetate. 4-Fluoromuconolactone + H2O <=> 2-Maleylacetate + Hydrofluoric acid (R08121, EC 3.1.1.45). Catalysed by carboxymethylenebutenolidase: V6C41_08070.

This pathway is Fluorobenzoate degradation - Dickeya ananatis.
KEGG pathway dad00364
Class: Metabolism > Xenobiotics biodegradation and metabolism
